A KEGG organism pathway
Organism: Bacillus aerophilus (Prokaryotes > Bacteria > Bacilli > Bacillus)
Derived from the reference map by orthology, which does not show that the pathway is active here.

## Reaction sequence 1
1. Acetyl-CoA <=> Acetyl phosphate. Acetyl-CoA + Orthophosphate <=> CoA + Acetyl phosphate (R00230, EC 2.3.1.8). Catalysed by phosphate acetyltransferase: pta (BAE_05940).
2. Acetyl phosphate <=> Acetate. ATP + Acetate <=> ADP + Acetyl phosphate (R00315, EC 2.7.2.1). Catalysed by acetate kinase: BAE_01365.

## Reaction sequence 2 (genes listed for only part of it)
1. Acetyl-CoA => Pyruvate. Reaction R01196 or R10866. No gene is listed for this step.
2. Pyruvate => Phosphoenolpyruvate. Reaction R00199 or R00206. No gene is listed for this step.
3. Phosphoenolpyruvate => Oxaloacetate. Reaction R00345. No gene is listed for this step.
- Alternative to steps 2-3: Pyruvate => Oxaloacetate. ATP + Pyruvate + HCO3- <=> ADP + Orthophosphate + Oxaloacetate (R00344, EC 6.4.1.1). Catalysed by pyruvate carboxylase: pyc (BAE_14780).
4. Oxaloacetate => (S)-Malate. (S)-Malate + NAD+ <=> Oxaloacetate + NADH + H+ (R00342, EC 1.1.1.37). Catalysed by malate dehydrogenase: mdh (BAE_01240).
5. (S)-Malate <=> Fumarate. (S)-Malate <=> Fumarate + H2O (R01082, EC 4.2.1.2). Catalysed by fumarate hydratase, class II: fumC (BAE_03365).
6. Fumarate <=> Succinate. Quinone + Succinate <=> Hydroquinone + Fumarate (R02164, EC 1.3.5.1). Catalysed by succinate dehydrogenase flavoprotein subunit: BAE_00995; succinate dehydrogenase iron-sulfur subunit: BAE_00990; succinate dehydrogenase cytochrome b subunit: BAE_01000.
7. Succinate => Succinyl-CoA. ATP + Succinate + CoA <=> ADP + Orthophosphate + Succinyl-CoA (R00405, EC 6.2.1.5). Catalysed by succinyl-CoA synthetase alpha subunit: BAE_15435; succinyl-CoA synthetase beta subunit: BAE_15430.
8. Succinyl-CoA => 2-Oxoglutarate. Reaction R01197. No gene is listed for this step.
9. 2-Oxoglutarate => Isocitrate. Isocitrate + NADP+ <=> 2-Oxoglutarate + CO2 + NADPH + H+ (R00267, EC 1.1.1.42). Catalysed by isocitrate dehydrogenase: BAE_01245.
10. Isocitrate => cis-Aconitate. Isocitrate <=> cis-Aconitate + H2O (R01900, EC 4.2.1.3). Catalysed by aconitate hydratase A / 2-methylisocitrate dehydratase: acnA (BAE_16390).
11. cis-Aconitate => Citrate. Citrate <=> cis-Aconitate + H2O (R01325, EC 4.2.1.3). Catalysed by aconitate hydratase A / 2-methylisocitrate dehydratase: acnA.
12. Citrate => (3S)-Citryl-CoA. Reaction R01322. No gene is listed for this step.
13. (3S)-Citryl-CoA => Oxaloacetate + Acetyl-CoA. Reaction R00354. No gene is listed for this step.

## Further reactions
- Acetyl-CoA => Malonyl-CoA. ATP + Acetyl-CoA + HCO3- <=> ADP + Orthophosphate + Malonyl-CoA (R00742, EC 6.4.1.2). Catalysed by acetyl-CoA carboxylase, biotin carboxylase subunit: BAE_16790, accC (BAE_18735); acetyl-CoA carboxylase carboxyl transferase subunit alpha: BAE_01280, BAE_13530; acetyl-CoA carboxylase carboxyl transferase subunit beta: BAE_01285; acetyl-CoA carboxylase biotin carboxyl carrier protein: BAE_16785, accB (BAE_18740).
- (S)-Methylmalonyl-CoA => (R)-Methylmalonyl-CoA. (R)-Methylmalonyl-CoA <=> (S)-Methylmalonyl-CoA (R02765, EC 5.1.99.1). Catalysed by methylmalonyl-CoA/ethylmalonyl-CoA epimerase: mce (BAE_18575).
- Acetoacetyl-CoA => Acetyl-CoA. 2 Acetyl-CoA <=> CoA + Acetoacetyl-CoA (R00238, EC 2.3.1.9). Catalysed by acetyl-CoA C-acetyltransferase: BAE_00370, BAE_05735.
- Formate + Tetrahydrofolate => 10-Formyltetrahydrofolate. Tetrahydrofolate + Formate + ATP <=> ADP + Orthophosphate + 10-Formyltetrahydrofolate (R00943, EC 6.3.4.3). Catalysed by formate--tetrahydrofolate ligase: BAE_17515.
- 10-Formyltetrahydrofolate => 5,10-Methenyltetrahydrofolate. 5,10-Methenyltetrahydrofolate + H2O <=> 10-Formyltetrahydrofolate + H+ (R01655, EC 3.5.4.9). Catalysed by methylenetetrahydrofolate dehydrogenase (NADP+) / methenyltetrahydrofolate cyclohydrolase: BAE_18720.
- 5,10-Methenyltetrahydrofolate => 5,10-Methylenetetrahydrofolate. 5,10-Methylenetetrahydrofolate + NADP+ <=> 5,10-Methenyltetrahydrofolate + NADPH (R01220, EC 1.5.1.5). Catalysed by methylenetetrahydrofolate dehydrogenase (NADP+) / methenyltetrahydrofolate cyclohydrolase: BAE_18720.
- Acetate => Acetyl-CoA. ATP + Acetate + CoA <=> AMP + Diphosphate + Acetyl-CoA (R00235, EC 6.2.1.1). Catalysed by acetyl-CoA synthetase: BAE_01490, BAE_01600, BAE_16765.

This pathway is Carbon fixation pathways in prokaryotes - Bacillus aerophilus.
KEGG pathway baer00720
Class: Metabolism > Energy metabolism

## Modules complete in this genome
- Phosphate acetyltransferase-acetate kinase pathway, acetyl-CoA => acetate (M00579)
